EMBL GEMs Flavobacterium indicum GPTSA100 9 DSM 17447: Tyrosine, Tryptophan, and Phenylalanine Metabolism
Organism: Flavobacterium indicum GPTSA100 9 DSM 17447
18 reactions and 18 genes.
The model file names no subsystems; reactions are grouped by the subsystem or pathway that their identifiers have in BiGG, VMH, KEGG or MetaCyc, so a group may be only a fragment of its pathway.

- D-Erythrose 4-phosphate + H2O + Phosphoenolpyruvate => 2-Dehydro-3-deoxy-D-arabino-heptonate 7-phosphate + Phosphate in the cytosol. 3-deoxy-D-arabino-heptulosonate 7-phosphate synthetase (EC 2.5.1.54), encoded by WP_014387641.1.
- 2-Dehydro-3-deoxy-D-arabino-heptonate 7-phosphate => 3-Dehydroquinate + Phosphate in the cytosol. 3-dehydroquinate synthase (EC 4.2.3.4), encoded by WP_014388044.1 or WP_014388440.1.
- 3-Dehydroquinate => 3-Dehydroshikimate + H2O in the cytosol. 3-dehydroquinate dehydratase, irreversible (EC 4.2.1.10), encoded by WP_014389216.1.
- 3-Dehydroshikimate + H+ + NADPH <=> NADP+ + Shikimate in the cytosol. Shikimate dehydrogenase (EC 1.1.1.282), encoded by WP_014388124.1.
- ATP + Shikimate => ADP + H+ + Shikimate 5-phosphate in the cytosol. Shikimate kinase (EC 2.7.1.71), encoded by WP_014388044.1.
- Phosphoenolpyruvate + Shikimate 5-phosphate <=> 5-O-(1-Carboxyvinyl)-3-phosphoshikimate + Phosphate in the cytosol. 3-phosphoshikimate 1-carboxyvinyltransferase (EC 2.5.1.19), encoded by WP_014387649.1.
- 5-O-(1-Carboxyvinyl)-3-phosphoshikimate => Chorismate + Phosphate in the cytosol. Chorismate synthase (EC 4.2.3.5), encoded by WP_014388501.1.
- Chorismate + L-Glutamine => Anthranilate + L-Glutamate + H+ + Pyruvate in the cytosol. Anthranilate synthase (EC 4.1.3.27), encoded by WP_014388538.1 or WP_014388540.1 or (WP_014388539.1 and WP_014388540.1).
- Anthranilate + 5-Phospho-alpha-D-ribose 1-diphosphate => Diphosphate + N-(5-Phospho-D-ribosyl)anthranilate in the cytosol. Anthranilate phosphoribosyltransferase (EC 2.4.2.18), encoded by WP_014388538.1 or WP_014388540.1.
- N-(5-Phospho-D-ribosyl)anthranilate => 1-(2-Carboxyphenylamino)-1-deoxy-D-ribulose 5-phosphate in the cytosol. Phosphoribosylanthranilate isomerase (irreversible) (EC 5.3.1.24), encoded by WP_014388536.1.
- 1-(2-Carboxyphenylamino)-1-deoxy-D-ribulose 5-phosphate + H+ => C'-(3-Indolyl)-glycerol 3-phosphate + CO2 + H2O in the cytosol. Indole-3-glycerol-phosphate synthase (EC 4.1.1.48), encoded by WP_041252034.1.
- C'-(3-Indolyl)-glycerol 3-phosphate + L-Serine => Glyceraldehyde 3-phosphate + H2O + L-Tryptophan in the cytosol. Tryptophan synthase (indoleglycerol phosphate) (EC 4.2.1.20), encoded by WP_014388534.1 or (WP_014388534.1 and WP_014388535.1).
- C'-(3-Indolyl)-glycerol 3-phosphate => Glyceraldehyde 3-phosphate + Indole in the cytosol. Tryptophan synthase (indoleglycerol phosphate) (EC 4.2.1.20), encoded by WP_014388534.1.
- Indole + L-Serine => H2O + L-Tryptophan in the cytosol. Tryptophan synthase (indole) (EC 4.2.1.20), encoded by WP_014388535.1.
- 2-Oxoglutarate + L-Phenylalanine <=> L-Glutamate + Phenylpyruvate in the cytosol. Phenylalanine transaminase (EC 2.6.1.9), encoded by WP_014388255.1 or WP_014389015.1 or WP_014389405.1.
- 2-Oxoglutarate + L-Tyrosine <=> 3-(4-Hydroxyphenyl)pyruvate + L-Glutamate in the cytosol. Tyrosine transaminase (EC 2.6.1.1, 2.6.1.5, 2.6.1.57), encoded by WP_014389015.1 or WP_014389405.1.
- Chorismate => Prephenate in the cytosol. Chorismate mutase (EC 5.4.99.5), encoded by WP_014387640.1 or WP_014387641.1.
- H+ + Prephenate => CO2 + H2O + Phenylpyruvate in the cytosol. Prephenate dehydratase (EC 4.2.1.91), encoded by WP_014387640.1.